A KEGG organism pathway
Organism: Corynebacterium comes (Prokaryotes > Bacteria > Actinomycetota > Corynebacterium)
Projected from a reference pathway through KEGG orthologs, so not all of it need apply to this organism.

Reaction sequence 1 (genes listed for only part of it):
1. 5-(2-Hydroxyethyl)-4-methylthiazole => 4-Methyl-5-(2-phosphooxyethyl)thiazole. Reaction R04448. No gene is listed for this step.
2. New starting compound: 4-Amino-5-hydroxymethyl-2-methylpyrimidine => 4-Amino-2-methyl-5-(phosphooxymethyl)pyrimidine. ATP + 4-Amino-5-hydroxymethyl-2-methylpyrimidine <=> ADP + 4-Amino-2-methyl-5-(phosphooxymethyl)pyrimidine (R03471, EC 2.7.1.49). Catalysed by hydroxymethylpyrimidine kinase / phosphomethylpyrimidine kinase / thiamine-phosphate diphosphorylase: thiD (CETAM_06525).
3. 4-Amino-2-methyl-5-(phosphooxymethyl)pyrimidine => 4-Amino-5-hydroxymethyl-2-methylpyrimidine diphosphate. ATP + 4-Amino-2-methyl-5-(phosphooxymethyl)pyrimidine <=> ADP + 4-Amino-5-hydroxymethyl-2-methylpyrimidine diphosphate (R04509, EC 2.7.4.7). Catalysed by hydroxymethylpyrimidine kinase / phosphomethylpyrimidine kinase / thiamine-phosphate diphosphorylase: thiD.
4. 4-Amino-5-hydroxymethyl-2-methylpyrimidine diphosphate + 4-Methyl-5-(2-phosphooxyethyl)thiazole => Thiamin monophosphate. 4-Amino-5-hydroxymethyl-2-methylpyrimidine diphosphate + 4-Methyl-5-(2-phosphooxyethyl)thiazole <=> Diphosphate + Thiamin monophosphate (R03223, EC 2.5.1.3). Catalysed by thiamine-phosphate pyrophosphorylase: thiE (CETAM_08290); hydroxymethylpyrimidine kinase / phosphomethylpyrimidine kinase / thiamine-phosphate diphosphorylase: thiD.

Further reactions:
  1-Deoxy-D-xylulose 5-phosphate + Iminoglycine + Thiocarboxy-[sulfur-carrier protein] => 2-[(2R,5Z)-2-Carboxy-4-methylthiazol-5(2H)-ylidene]ethyl phosphate. 1-Deoxy-D-xylulose 5-phosphate + Iminoglycine + Thiocarboxy-[sulfur-carrier protein] <=> 2-[(2R,5Z)-2-Carboxy-4-methylthiazol-5(2H)-ylidene]ethyl phosphate + Sulfur-carrier protein + 2 H2O (R10247, EC 2.8.1.10). Catalysed by thiazole synthase: thiG (CETAM_08305).
  4-Amino-5-hydroxymethyl-2-methylpyrimidine diphosphate + 2-(2-Carboxy-4-methylthiazol-5-yl)ethyl phosphate => Thiamin monophosphate. 4-Amino-5-hydroxymethyl-2-methylpyrimidine diphosphate + 2-(2-Carboxy-4-methylthiazol-5-yl)ethyl phosphate <=> Thiamin monophosphate + Diphosphate + CO2 (R10712, EC 2.5.1.3). Catalysed by thiamine-phosphate pyrophosphorylase: thiE; hydroxymethylpyrimidine kinase / phosphomethylpyrimidine kinase / thiamine-phosphate diphosphorylase: thiD.
  Thiamin monophosphate => Thiamin diphosphate. ATP + Thiamin monophosphate <=> ADP + Thiamin diphosphate (R00617, EC 2.7.4.16). Catalysed by thiamine-monophosphate kinase: thiL (CETAM_05935).
  Glycine => Iminoglycine. Glycine + Oxygen <=> Iminoglycine + Hydrogen peroxide (R07463, EC 1.4.3.19). Catalysed by glycine oxidase: hcnC (CETAM_08295).
  Thiamin monophosphate => Thiamine. Thiamin monophosphate + H2O <=> Thiamine + Orthophosphate (R02135, EC 3.1.3.100). Catalysed by ribosome biogenesis GTPase / thiamine phosphate phosphatase: rsgA (CETAM_03260).
  Thiamin diphosphate => Thiamin monophosphate. Thiamin diphosphate + H2O <=> Thiamin monophosphate + Orthophosphate (R00615, EC 3.6.1.-). Catalysed by ribosome biogenesis GTPase / thiamine phosphate phosphatase: rsgA.
  Thiamin diphosphate => Thiamin triphosphate. Thiamin diphosphate + ADP <=> Thiamin triphosphate + AMP (R11319, EC 2.7.4.3). Catalysed by adenylate kinase: adk (CETAM_02420).
  D-Glyceraldehyde 3-phosphate + Pyruvate => 1-Deoxy-D-xylulose 5-phosphate. Pyruvate + D-Glyceraldehyde 3-phosphate <=> 1-Deoxy-D-xylulose 5-phosphate + CO2 (R05636, EC 2.2.1.7). Catalysed by 1-deoxy-D-xylulose-5-phosphate synthase: dxs (CETAM_07590).
  [Enzyme]-cysteine + L-Cysteine => [Enzyme]-S-sulfanylcysteine. [Enzyme]-cysteine + L-Cysteine <=> [Enzyme]-S-sulfanylcysteine + L-Alanine (R07460, EC 2.8.1.7). Catalysed by cysteine desulfurase: iscS (CETAM_05555).

The pathway described above: Thiamine metabolism - Corynebacterium comes
KEGG pathway ccoe00730
Class: Metabolism > Metabolism of cofactors and vitamins
